One subsystem of EMBL GEMs Paraburkholderia sprentiae WSM5005, a genome-scale metabolic model of Paraburkholderia sprentiae WSM5005: 5 reactions and 8 genes.
The model file names no subsystems; reactions are grouped by the subsystem or pathway that their identifiers have in BiGG, VMH, KEGG or MetaCyc, so a group may be only a fragment of its pathway.

1. Lacaldehyde reductase (R-propane-1,2-diol forming), EC 1.1.1.77
   H+ + D-Lactaldehyde + NADH <-> (R)-Propane-1,2-diol + NAD+  (cytosol)
   Genes: WP_027197158.1

2. Methylglyoxal synthase, EC 4.2.3.3
   Dihydroxyacetone phosphate -> Methylglyoxal + Phosphate  (cytosol)
   Genes: WP_027197176.1 (can also be spontaneous)

3. Aldose reductase (methylglyoxal), EC 1.1.1.-
   H+ + Methylglyoxal + NADPH -> Acetol + NADP+  (cytosol)
   Genes: WP_027197254.1 or WP_027198652.1 or WP_027199414.1

4. Lactoylglutathione lyase, EC 4.4.1.5
   Reduced glutathione + Methylglyoxal -> (R)-S-Lactoylglutathione  (cytosol)
   Genes: WP_027199697.1

5. Hydroxyacylglutathione hydrolase, EC 3.1.2.6
   H2O + (R)-S-Lactoylglutathione -> Reduced glutathione + H+ + D-Lactate  (cytosol)
   Genes: WP_027195575.1 or WP_027198311.1

Subsystem: Methylglyoxal Metabolism